Organism: Elaeis guineensis
Source: MapMan bin assignment (PLAZA 5.0)

Molybdopterin sulfurase (2):
p5.00_sc00181_p0034 p5.00_sc00181_p0036

MapMan bin: Coenzyme metabolism > molybdenum cofactor biosynthesis > modification
Identifier: 7.1.4
Parent bin: Coenzyme metabolism > molybdenum cofactor biosynthesis
Child terms with annotated genes: Coenzyme metabolism > molybdenum cofactor biosynthesis > modification > molybdopterin sulfurase (ABA3) (2)
